# One carbon pool by folate - Paenibacillus tritici
KEGG pathway ptri00670
Organism: Paenibacillus tritici (Prokaryotes > Bacteria > Bacilli > Paenibacillus)
Projected from a reference pathway through KEGG orthologs, so not all of it need apply to this organism.
Class: Metabolism > Metabolism of cofactors and vitamins

C1-unit interconversion, prokaryotes (module M00140, complete in this genome):
(1) Tetrahydrofolate <=> 5,10-Methylenetetrahydrofolate. 5,10-Methylenetetrahydrofolate + Glycine + H2O <=> Tetrahydrofolate + L-Serine (R00945, EC 2.1.2.1). Catalysed by glycine hydroxymethyltransferase: KDC22_30765.
(2) 5,10-Methylenetetrahydrofolate <=> 5,10-Methenyltetrahydrofolate. 5,10-Methylenetetrahydrofolate + NADP+ <=> 5,10-Methenyltetrahydrofolate + NADPH (R01220, EC 1.5.1.5). Catalysed by methylenetetrahydrofolate dehydrogenase (NADP+) / methenyltetrahydrofolate cyclohydrolase: folD (KDC22_21675).
(3) 5,10-Methenyltetrahydrofolate <=> 10-Formyltetrahydrofolate. 5,10-Methenyltetrahydrofolate + H2O <=> 10-Formyltetrahydrofolate + H+ (R01655, EC 3.5.4.9). Catalysed by methylenetetrahydrofolate dehydrogenase (NADP+) / methenyltetrahydrofolate cyclohydrolase: folD.
(4) 10-Formyltetrahydrofolate <=> Tetrahydrofolate. Tetrahydrofolate + Formate + ATP <=> ADP + Orthophosphate + 10-Formyltetrahydrofolate (R00943, EC 6.3.4.3). Catalysed by formate--tetrahydrofolate ligase: KDC22_31015.

Methionine degradation (module M00035, partly present):
(1) L-Methionine => S-Adenosyl-L-methionine. Orthophosphate + Diphosphate + S-Adenosyl-L-methionine <=> ATP + L-Methionine + H2O (R00177, EC 2.5.1.6). Catalysed by S-adenosylmethionine synthetase: metK (KDC22_30590).
(2) S-Adenosyl-L-methionine => S-Adenosyl-L-homocysteine. Reaction R04858. No gene is listed for this step.
(3) S-Adenosyl-L-homocysteine => L-Homocysteine. S-Adenosyl-L-homocysteine + H2O <=> Adenosine + L-Homocysteine (R00192, EC 3.13.2.1). Catalysed by adenosylhomocysteinase: KDC22_24945.
(4) L-Serine + L-Homocysteine => L-Cystathionine. Reaction R01290. No gene is listed for this step.

Further reactions:
5-Methyltetrahydrofolate <=> Tetrahydrofolate. 5-Methyltetrahydrofolate + L-Homocysteine <=> Tetrahydrofolate + L-Methionine (R00946, EC 2.1.1.13). Catalysed by 5-methyltetrahydrofolate--homocysteine methyltransferase: metH (KDC22_18550); methionine synthase / methylenetetrahydrofolate reductase (NADH): KDC22_13630.
Tetrahydrofolate <=> 5,10-Methylenetetrahydrofolate. [Protein]-S8-aminomethyldihydrolipoyllysine + Tetrahydrofolate <=> Dihydrolipoylprotein + 5,10-Methylenetetrahydrofolate + Ammonia (R04125, EC 2.1.2.10). Catalysed by glycine cleavage system T protein (aminomethyltransferase): gcvT (KDC22_30200).
5,10-Methylenetetrahydrofolate <=> Dihydrofolate. dUMP + 5,10-Methylenetetrahydrofolate <=> Dihydrofolate + dTMP (R02101, EC 2.1.1.45). Catalysed by thymidylate synthase: KDC22_18440.
Dihydrofolate <=> Tetrahydrofolate. Tetrahydrofolate + NAD+ <=> Dihydrofolate + NADH + H+ (R00936, EC 1.5.1.3). Catalysed by dihydrofolate reductase: KDC22_18435.
Dihydrofolate <=> Tetrahydrofolate. Tetrahydrofolate + NADP+ <=> Dihydrofolate + NADPH + H+ (R00939, EC 1.5.1.3). Catalysed by dihydrofolate reductase: KDC22_18435.
5,10-Methylenetetrahydrofolate => 5-Methyltetrahydrofolate. 5-Methyltetrahydrofolate + NAD+ <=> 5,10-Methylenetetrahydrofolate + NADH + H+ (R07168, EC 1.5.1.54). Catalysed by methionine synthase / methylenetetrahydrofolate reductase (NADH): KDC22_13630.
5,10-Methenyltetrahydrofolate => Folinic acid. Folinic acid <=> 5,10-Methenyltetrahydrofolate + H2O (R02300, EC 2.1.2.10). Catalysed by glycine cleavage system T protein (aminomethyltransferase): gcvT.
Folinic acid => 5,10-Methenyltetrahydrofolate. ATP + Folinic acid + H+ <=> ADP + Orthophosphate + 5,10-Methenyltetrahydrofolate (R02301, EC 6.3.3.2). Catalysed by 5-formyltetrahydrofolate cyclo-ligase: KDC22_05240.
5,10-Methenyltetrahydrofolate => Tetrahydrofolate. 5'-Phosphoribosylglycinamide + 5,10-Methenyltetrahydrofolate + H2O <=> 5'-Phosphoribosyl-N-formylglycinamide + Tetrahydrofolate (R04326, EC 2.1.2.2). Catalysed by phosphoribosylglycinamide formyltransferase 1: purN (KDC22_03310).
10-Formyltetrahydrofolate => Tetrahydrofolate. 10-Formyltetrahydrofolate + H2O <=> Formate + Tetrahydrofolate (R00944, EC 3.5.1.10). Catalysed by formyltetrahydrofolate deformylase: purU (KDC22_06070).
10-Formyltetrahydrofolate <=> Tetrahydrofolate. 10-Formyltetrahydrofolate + 5'-Phosphoribosylglycinamide <=> Tetrahydrofolate + 5'-Phosphoribosyl-N-formylglycinamide (R04325, EC 2.1.2.2). Catalysed by phosphoribosylglycinamide formyltransferase 1: purN.
10-Formyltetrahydrofolate <=> Tetrahydrofolate. 10-Formyltetrahydrofolate + 1-(5'-Phosphoribosyl)-5-amino-4-imidazolecarboxamide <=> Tetrahydrofolate + 1-(5'-Phosphoribosyl)-5-formamido-4-imidazolecarboxamide (R04560, EC 2.1.2.3). Catalysed by phosphoribosylaminoimidazolecarboxamide formyltransferase / IMP cyclohydrolase: purH (KDC22_03315).
Folate => Tetrahydrofolate. Tetrahydrofolate + 2 NAD+ <=> Folate + 2 NADH + 2 H+ (R00937, EC 1.5.1.3). Catalysed by dihydrofolate reductase: KDC22_18435.
Folate => Tetrahydrofolate. Tetrahydrofolate + 2 NADP+ <=> Folate + 2 NADPH + 2 H+ (R00940, EC 1.5.1.3). Catalysed by dihydrofolate reductase: KDC22_18435.
Folate <=> Dihydrofolate. Dihydrofolate + NAD+ <=> Folate + NADH + H+ (R02235, EC 1.5.1.3). Catalysed by dihydrofolate reductase: KDC22_18435.
Folate <=> Dihydrofolate. Dihydrofolate + NADP+ <=> Folate + NADPH + H+ (R02236, EC 1.5.1.3). Catalysed by dihydrofolate reductase: KDC22_18435.

Other genes on the map:
gcvPA (KDC22_30205): aminomethyl-transferring glycine dehydrogenase subunit GcvPA [K00282; EC 1.4.4.2]
gcvPB (KDC22_30210): aminomethyl-transferring glycine dehydrogenase subunit GcvPB [K00283; EC 1.4.4.2]
lpdA (KDC22_18450): dihydrolipoyl dehydrogenase [K00382; EC 1.8.1.4]
lpdA (KDC22_21540): dihydrolipoyl dehydrogenase [K00382; EC 1.8.1.4]
lpdA (KDC22_24205): dihydrolipoyl dehydrogenase [K00382; EC 1.8.1.4]
gcvH (KDC22_30195): glycine cleavage system protein GcvH [K02437]

Modules complete in this genome:
Tetrahydrofolate biosynthesis, GTP => THF (M00126)
C1-unit interconversion, prokaryotes (M00140)
Glycine cleavage system (M00621)
